A KEGG organism pathway
Organism: Prevotella scopos (Prokaryotes > Bacteria > Bacteroidota > Prevotella)
Genes are placed on KEGG's reference pathway by orthology. The organism may not use every step.
Only part of this genome's gene assignments is listed here.

[Reactions]
D-Glucose 6-phosphate <=> 1D-myo-Inositol 3-phosphate (R07324, EC 5.5.1.4). Catalysed by myo-inositol-1-phosphate synthase: J4856_01640.

Name of this pathway: Inositol phosphate metabolism - Prevotella scopos
KEGG pathway pscj00562
Class: Metabolism > Carbohydrate metabolism
